# L484_013322 targets

Organism: Morus notabilis
Source: PlantRegMap
Method: promoter motif matches that lie in conserved elements or pass the FunTFBS conservation filter

Targets with a functional binding site (FunTFBS) (20):
L484_020184 L484_019004 L484_008338 L484_003667 L484_008030 L484_014214 L484_011926 L484_015060 hypothetical L484_025502 L484_015821 L484_018808 L484_020823 L484_004893 L484_013359 L484_020825 L484_012871 L484_026327 L484_013836 L484_018780

Targets with a motif in a conserved element (180):
L484_026386, L484_022118, L484_025548, L484_017055, L484_003984, L484_003848, L484_016051, L484_003777, L484_023438, L484_027747, L484_003579, L484_018013, L484_018093, L484_003779, L484_023934, L484_009686, L484_013761, L484_007551, L484_021017, L484_009210, L484_006244, L484_009244, L484_019453, L484_003351, L484_011196,
L484_024878, L484_026915, L484_024941, L484_024701, L484_026878, L484_003946, L484_003233, L484_025782, L484_023642, L484_009887, L484_006190, L484_025958, L484_016846, L484_024845, L484_010731, L484_024647, Cytochrome, L484_005031, L484_025799, L484_018515, L484_019607, L484_014134, L484_012593, L484_012607, L484_006528,
L484_016974, L484_019841, L484_020994, L484_025119, L484_016398, L484_011326, L484_028046, L484_012309, L484_001857, L484_014800, L484_024590, L484_008022, L484_015600, L484_003820, L484_026244, L484_013697, L484_018094, L484_009882, L484_007038, L484_009430, L484_011213, L484_017960, L484_009796, L484_003234, L484_000999,
L484_007435, L484_014579, L484_008162, L484_018160, L484_012662, L484_017056, L484_017377, L484_019556, L484_005648, L484_008049, L484_026379, L484_016397, L484_012731, L484_018088, L484_005350, L484_015351, L484_013143, L484_009954, L484_004217, L484_010408, L484_004189, L484_006831, L484_003899, L484_014472, L484_008910,
L484_001113, L484_023195, L484_011325, L484_027420, L484_025749, L484_018092, L484_021328, L484_012721, L484_018413, L484_009070, L484_003600, L484_011391, L484_025591, L484_001244, L484_009068, L484_009431, L484_019448, L484_026714, L484_007436, L484_020213, L484_011117, L484_022075, L484_016936, L484_021880, L484_025148,
L484_001845, L484_019486, L484_025370, L484_020995, L484_001782, L484_006527, L484_022119, L484_019696, L484_011116, L484_023550, L484_009009, L484_009952, L484_026191, L484_007459, L484_017890, L484_027642, L484_018920, L484_012155, L484_027880, L484_001993, L484_002884, L484_026318, L484_009978, L484_020156, L484_010625,
L484_005331, L484_010110, L484_020019, L484_002464, L484_025751, L484_026150, L484_019195, L484_023551, L484_010439, L484_003755, L484_002209, L484_015662, L484_025477, L484_009651, L484_007138, L484_013650, L484_023156, L484_018417, L484_012533, L484_022455, L484_017635, L484_011279, L484_005974, L484_014155, L484_020563,
L484_021331, L484_001873, L484_004478, L484_005026, L484_022699
